Predicted complex KRE9-SKN1
Organism: Saccharomyces cerevisiae S288C
Complex Portal accession: CPX-27773

Components:
SKN1 (Beta-glucan synthesis-associated protein SKN1, UniProt P33336)
KRE9 (Cell wall synthesis protein KRE9, UniProt P39005)

Evidence: machine learning method evidence used in automatic assertion (ECO:0008004)